Pathway: RNA polymerase - Vollenhovia emeryi
KEGG pathway vem03020
Organism: Vollenhovia emeryi (Eukaryotes > Animals > Insects > Hymenoptera)
The steps and any description are KEGG's general ones. This genome's genes are matched to them by orthology.
Class: Genetic Information Processing > Transcription

[Genes]
RpI1 (105558557): DNA-directed RNA polymerase I subunit RPA1 [K02999; EC 2.7.7.6]
RpI12 (105560175): DNA-directed RNA polymerase I subunit RPA12 [K03000]
RpI135 (105562468): DNA-directed RNA polymerase I subunit RPA2 [K03002; EC 2.7.7.6]
105562029: DNA-directed RNA polymerase I subunit RPA49 [K03005]
RpII215 (105565834): DNA-directed RNA polymerase II subunit RPB1 [K03006; EC 2.7.7.6]
Rpb10 (105562779): DNA-directed RNA polymerases I, II, and III subunit RPABC5 [K03007]
Rpb11 (105562457): DNA-directed RNA polymerase II subunit RPB11 [K03008]
Rpb12 (105564997): DNA-directed RNA polymerases I, II, and III subunit RPABC4 [K03009]
105562904: DNA-directed RNA polymerase II subunit RPB2-like [K03010; EC 2.7.7.6]
RpII140 (105565257): DNA-directed RNA polymerase II subunit RPB2 [K03010; EC 2.7.7.6]
RpII33 (105566297): DNA-directed RNA polymerase II subunit RPB3 [K03011]
Polr2D (105561217): DNA-directed RNA polymerase II 16 kDa polypeptide [K03012]
Rpb5 (105570369): DNA-directed RNA polymerases I, II, and III subunit RPABC1 [K03013]
RpII18 (105560667): DNA-directed RNA polymerases I, II, and III subunit RPABC2 [K03014]
Rpb7 (105564201): DNA-directed RNA polymerase II subunit RPB7 [K03015]
Rpb8 (105566722): DNA-directed RNA polymerases I, II, and III subunit RPABC3 isoform X1 [K03016]
RpII15 (105560812): DNA-directed RNA polymerase II subunit RPB9 [K03017]
Polr3A (105565732): DNA-directed RNA polymerase III subunit RPC1 [K03018; EC 2.7.7.6]
l(2)37Cg (105563417): DNA-directed RNA polymerases I and III subunit RPAC2 [K03020]
RpIII128 (105564878): DNA-directed RNA polymerase III subunit RPC2 [K03021; EC 2.7.7.6]
Polr3H (105569098): DNA-directed RNA polymerase III subunit RPC8 [K03022]
Polr3C (105564920): DNA-directed RNA polymerase III subunit RPC3 [K03023]
Polr3G (105568243): DNA-directed RNA polymerase III subunit RPC7 [K03024]
Polr3F (105557186): DNA-directed RNA polymerase III subunit RPC6 [K03025]
RpIIIC53 (105566307): DNA-directed RNA polymerase III subunit RPC4 [K03026]
Polr1C (105557383): DNA-directed RNA polymerases I and III subunit RPAC1 [K03027]
Polr3E (105561451): DNA-directed RNA polymerase III subunit RPC5 [K14721]
Polr2M (105566935): DNA-directed RNA polymerase II subunit GRINL1A [K21987]
crcp (105558902): DNA-directed RNA polymerase III subunit RPC9 [K25304]
